Ribosome - Veillonella rogosae
KEGG pathway vrg03010
Organism: Veillonella rogosae (Prokaryotes > Bacteria > other Bacillota > Veillonella)
Derived from the reference map by orthology, which does not show that the pathway is active here.
Class: Genetic Information Processing > Translation

Genes
- rpsB (OKW85_05180): 30S ribosomal protein S2 [K02967]
- rpsC (OKW85_07750): 30S ribosomal protein S3 [K02982]
- rpsD (OKW85_07530): 30S ribosomal protein S4 [K02986]
- rpsE (OKW85_07695): 30S ribosomal protein S5 [K02988]
- rpsF (OKW85_01745): 30S ribosomal protein S6 [K02990]
- rpsG (OKW85_07800): 30S ribosomal protein S7 [K02992]
- rpsH (OKW85_07710): 30S ribosomal protein S8 [K02994]
- rpsI (OKW85_07520): 30S ribosomal protein S9 [K02996]
- rpsJ (OKW85_07785): 30S ribosomal protein S10 [K02946]
- rpsK (OKW85_07650): 30S ribosomal protein S11 [K02948]
- rpsL (OKW85_07805): 30S ribosomal protein S12 [K02950]
- rpsM (OKW85_07655): 30S ribosomal protein S13 [K02952]
- rpsN (OKW85_07715): 30S ribosomal protein S14 [K02954]
- rpsO (OKW85_05650): 30S ribosomal protein S15 [K02956]
- rpsP (OKW85_06605): 30S ribosomal protein S16 [K02959]
- rpsQ (OKW85_07735): 30S ribosomal protein S17 [K02961]
- rpsR (OKW85_01755): 30S ribosomal protein S18 [K02963]
- rpsS (OKW85_07760): 30S ribosomal protein S19 [K02965]
- rpsT (OKW85_05605): 30S ribosomal protein S20 [K02968]
- rpsU (OKW85_05025): 30S ribosomal protein S21 [K02970]
- rplA (OKW85_07845): 50S ribosomal protein L1 [K02863]
- rplB (OKW85_07765): 50S ribosomal protein L2 [K02886]
- rplC (OKW85_07780): 50S ribosomal protein L3 [K02906]
- rplD (OKW85_07775): 50S ribosomal protein L4 [K02926]
- rplE (OKW85_07720): 50S ribosomal protein L5 [K02931]
- rplF (OKW85_07705): 50S ribosomal protein L6 [K02933]
- rplL (OKW85_07835): 50S ribosomal protein L7/L12 [K02935]
- rplI (OKW85_09265): 50S ribosomal protein L9 [K02939]
- rplJ (OKW85_07840): 50S ribosomal protein L10 [K02864]
- rplK (OKW85_07850): 50S ribosomal protein L11 [K02867]
- rplM (OKW85_07525): 50S ribosomal protein L13 [K02871]
- rplN (OKW85_07730): 50S ribosomal protein L14 [K02874]
- rplO (OKW85_07685): 50S ribosomal protein L15 [K02876]
- rplP (OKW85_07745): 50S ribosomal protein L16 [K02878]
- rplQ (OKW85_07640): 50S ribosomal protein L17 [K02879]
- rplR (OKW85_07700): 50S ribosomal protein L18 [K02881]
- rplS (OKW85_04580): 50S ribosomal protein L19 [K02884]
- rplT (OKW85_03510): 50S ribosomal protein L20 [K02887]
- rplU (OKW85_03240): 50S ribosomal protein L21 [K02888]
- rplV (OKW85_07755): 50S ribosomal protein L22 [K02890]
- rplW (OKW85_07770): 50S ribosomal protein L23 [K02892]
- rplX (OKW85_07725): 50S ribosomal protein L24 [K02895]
- rpmA (OKW85_03250): 50S ribosomal protein L27 [K02899]
- rpmB (OKW85_04175): 50S ribosomal protein L28 [K02902]
- rpmC (OKW85_07740): 50S ribosomal protein L29 [K02904]
- rpmD (OKW85_07690): 50S ribosomal protein L30 [K02907]
- rpmE (OKW85_03950): 50S ribosomal protein L31 [K02909]
- rpmF (OKW85_06010): 50S ribosomal protein L32 [K02911]
- rpmG (OKW85_07865): 50S ribosomal protein L33 [K02913]
- rpmH (OKW85_10105): 50S ribosomal protein L34 [K02914]
- rpmI (OKW85_03505): 50S ribosomal protein L35 [K02916]
- rpmJ (OKW85_07660): 50S ribosomal protein L36 [K02919]
- OKW85_07810: ribosomal L7Ae/L30e/S12e/Gadd45 family protein [K07590]
- OKW85_06495: 16S ribosomal RNA [K01977]
